Organism: Bos taurus

Inferred computationally, by protein orthology, from the curated human pathway; names of forms and residue numbers follow that pathway's proteins.

Steps:

Step 1. LYPLA2 hydrolyses PALM-C3,4-GAP43
Reaction: 2 H2O [cytosol] + PALM-C3,4-GAP43 [plasma membrane] => 2 PALM [cytosol] + GAP43 [plasma membrane]
Catalysed by: LYPLA2 [cytosol], palmitoyl-(protein) hydrolase activity (EC 3.1.2.22)
Where:
  PALM-C3,4-GAP43: with S-palmitoyl-L-cysteine at 3, S-palmitoyl-L-cysteine at 4
  PALM = hexadecanoate
PMID: 14978216, 21152083

Genes (sub-pathways included) (18): A0A3Q1LMZ3, A0A3Q1MSP7, AP2A1, AP2A2, AP2B1, AP2M1, AP2S1, CLTA, CLTC, DNM1, DNM3, F6QH17, GAP43, LYPLA2, MAP2K1, MAPK1, MAPK3, SH3GL2

Name of the pathway: L1CAM interactions
Reactome R-BTA-373760

Parent pathway: Axon guidance
Child pathways:
- Neurofascin interactions
- Recycling pathway of L1
- Signal transduction by L1

PMID: 18760361, 14709786, 17189949, 19356150, 9211984